Organism: Rattus norvegicus (translated from human by orthology)
Evidence: text mining, prediction, high-throughput screens or automatic expansion of pathway diagrams; not curated as such by hand

Text-mined or predicted regulation:
1. Transcription factors without a cited paper, each regulates transcription of [this gene product]: A0A8I5ZMQ8, E2f4, Egr1, Ets1, Foxa1, Foxp1, Hnf4a, Mitf, Spi1, Tal1, Tfap2c [PAZAR, DoRothEA confidence D]; A0A8I5ZPH2, Zfx [ReMap, DoRothEA confidence D]; A0A8I6AE94 [ARACNe-GTEx, ReMap, DoRothEA confidence C]; Tp53 [PAZAR, ReMap, DoRothEA confidence B]

Target: Ppp4r3a
Identifier: A0A8I6AS21